Path2Models BMID000000141450: Starch and sucrose metabolism
Organism: Alteromonas sp. (strain SN2)
24 reactions and 31 genes.
The model assigns no subsystems; reactions are grouped by the KEGG pathway of their KEGG reaction, so a group may be only a fragment of its pathway. Arrows are two-way because the pipeline did not curate directions.

- beta-D-fructofuranose 6-phosphate(2-) <=> alpha-D-glucose 6-phosphate(2-) in the intracellular. alpha-D-Glucose 6-phosphate ketol-isomerase (EC 5.3.1.9), encoded by pgi [ambt_01975] or MetaCyc_GHV1_404_MONOMER. KEGG R02740.
- alpha-D-glucose 6-phosphate(2-) <=> alpha-D-glucose 1-phosphate(2-) in the intracellular. alpha-D-Glucose 1-phosphate 1,6-phosphomutase (EC 5.4.2.10, 5.4.2.2, 5.4.2.5, 5.4.2.6, 5.4.2.8), encoded by pgm [ambt_11070] or MetaCyc_GHV1_2216_MONOMER. KEGG R00959.
- H(+) + diphosphate(3-) + UDP-D-glucose(2-) <=> H(+) + UTP (3-) + alpha-D-glucose 1-phosphate(2-) in the intracellular. UTP:alpha-D-glucose-1-phosphate uridylyltransferase (EC 2.7.7.9), encoded by galU [ambt_13830] or MetaCyc_GHV1_2789_MONOMER. KEGG R00289.
- H2O + UDP-D-glucose(2-) <=> 2 H(+) + UMP(2-) + alpha-D-glucose 1-phosphate(2-) in the intracellular. UDP-glucose glucophosphohydrolase (EC 3.6.1.45, 3.6.1.8, 3.6.1.9), encoded by mazG [ambt_14730]. KEGG R00287.
- H(+) + ATP + alpha-D-glucose 1-phosphate(2-) <=> diphosphate(3-) + ADP-D-glucose in the intracellular. ATP:alpha-D-glucose-1-phosphate adenylyltransferase (EC 2.7.7.27), encoded by glgC [ambt_03250] or glgC [ambt_10335] or MetaCyc_GHV1_657_MONOMER or MetaCyc_GHV1_2070_MONOMER. KEGG R00948.
- linear maltodextrin + ADP <=> ADP-D-glucose + linear maltodextrin in the intracellular. ADP-glucose:1,4-alpha-D-glucan 4-alpha-D-glucosyltransferase (EC 2.4.1.21), encoded by glgA [ambt_17080]. KEGG R02421, R06049.
- linear maltodextrin <=> starch in the intracellular. 1,4-alpha-D-Glucan:1,4-alpha-D-glucan 6-alpha-D-(1,4-alpha-D-glucano)-transferase (EC 2.4.1.18), encoded by AMBT_RS02655 [ambt_02685] or glgB [ambt_05855]. KEGG R02110, R06186.
- linear maltodextrin + alpha-D-glucose 1-phosphate(2-) <=> starch + phosphate in the intracellular. 1,4-alpha-D-Glucan:orthophosphate alpha-D-glucosyltransferase (EC 2.4.1.1), encoded by AMBT_RS10810 [ambt_11065]. KEGG R02111, R06185.
- alpha,alpha-trehalose <=> starch in the intracellular. R09995, encoded by glgX [ambt_05860]. KEGG R09995.
- maltose <=> D-glucopyranose + linear maltodextrin in the intracellular. 1,4-alpha-D-Glucan:1,4-alpha-D-glucan 4-alpha-D-glycosyltransferase (EC 2.4.1.25), encoded by malQ [ambt_05850]. KEGG R05196, R06069.
- alpha,alpha-trehalose + H2O <=> 2 D-glucopyranose in the intracellular. alpha,alpha-trehalose glucohydrolase (EC 3.2.1.28), encoded by AMBT_RS08965 [ambt_09180] or treF [ambt_16680]. KEGG R00010, R06103.
- sucrose + phosphate <=> beta-D-fructofuranose + alpha-D-glucose 1-phosphate(2-) in the intracellular. sucrose:phosphate alpha-D-glucosyltransferase (EC 2.4.1.7), encoded by gtfA [ambt_03030] or AMBT_RS08750 [ambt_08965] or MetaCyc_GHV1_615_MONOMER or MetaCyc_GHV1_1793_MONOMER. KEGG R00803, R06034.
- H(+) + ADP + beta-D-fructofuranose 6-phosphate(2-) <=> beta-D-fructofuranose + ATP in the intracellular. ATP:D-fructose 6-phosphotransferase (EC 2.7.1.1, 2.7.1.4), encoded by AMBT_RS19395 [ambt_19775]. KEGG R00760, R00867.
- H(+) + alpha-D-glucose 6-phosphate(2-) + ADP <=> ATP + alpha-D-glucose in the intracellular. ATP:alpha-D-glucose 6-phosphotransferase (EC 2.7.1.1, 2.7.1.2), encoded by AMBT_RS05735 [ambt_05830]. KEGG R01786.
- H2O + D-glucoside <=> a primary alcohol + alpha-D-glucose in the intracellular. D-Glucoside glucohydrolase (EC 3.2.1.21), encoded by AMBT_RS19645 [ambt_20025] or AMBT_RS19690 [ambt_20070] or AMBT_RS21620 [ambt_22090]. KEGG R03527.
- maltose + H2O <=> 2 alpha-D-glucose in the intracellular. maltose glucohydrolase (EC 3.2.1.20), encoded by malQ [ambt_05850]. KEGG R00028, R06084.
- H2O + alpha-D-glucose 6-phosphate(2-) <=> phosphate + alpha-D-glucose in the intracellular. alpha-D-Glucose 6-phosphate phosphohydrolase (EC 3.1.3.9), encoded by AMBT_RS05735 [ambt_05830]. KEGG R01788.
- UDP-alpha-D-galacturonate <=> UDP-alpha-D-glucuronate(3-) in the intracellular. UDP-glucuronate 4-epimerase (EC 5.1.3.6), encoded by AMBT_RS03645 [ambt_03705]. KEGG R01385.
- H2O + UDP-D-glucose(2-) + 2 NAD(+) <=> 3 H(+) + 2 NADH(2-) + UDP-alpha-D-glucuronate(3-) in the intracellular. UDP-glucose:NAD+ 6-oxidoreductase (EC 1.1.1.22), encoded by AMBT_RS18520 [ambt_18865]. KEGG R00286.
- beta-D-glucose 1-phosphate(2-) <=> beta-D-glucose 6-phosphate(2-) in the intracellular. beta-D-Glucose 1-phosphate 1,6-phosphomutase (EC 5.4.2.6), no gene assigned. KEGG R02728.
- H2O + Cellulose <=> beta-D-glucose + Cellulose in the intracellular. 1,4-beta-D-Glucan glucohydrolase (EC 3.2.1.21), encoded by AMBT_RS19645 [ambt_20025] or AMBT_RS19690 [ambt_20070] or AMBT_RS21620 [ambt_22090]. KEGG R02887, R06077.
- H2O + cellobiose <=> 2 beta-D-glucose in the intracellular. cellobiose glucohydrolase (EC 3.2.1.21), encoded by AMBT_RS19645 [ambt_20025] or AMBT_RS19690 [ambt_20070] or AMBT_RS21620 [ambt_22090]. KEGG R00026.
- H2O + Cellulose <=> cellobiose + Cellulose in the intracellular. 1,4-(1,3;1,4)-beta-D-Glucan 4-glucanohydrolase (EC 3.2.1.4, 3.2.1.91), encoded by AMBT_RS00605 [ambt_00585]. KEGG R02886.
- UDP + Cellulose <=> UDP-D-glucose(2-) + Cellulose in the intracellular. UDP-glucose:glycogen 4-alpha-D-glucosyltransferase (EC 2.4.1.12), encoded by bcsA [ambt_00575]. KEGG R02889, R06023.